Fatty acid biosynthesis in Salinicoccus cyprini

Class: Lipid metabolism. Proteins placed by automatic annotation (unreviewed entries).

Member: beta-ketoacyl-[acyl-carrier-protein] synthase III (EC 2.3.1.180); branched-chain beta-ketoacyl-[acyl-carrier-protein] synthase (EC 2.3.1.300). Genes: fabH (FO441_00515, A0A558AX13)
  malonyl-[ACP] + acetyl-CoA + H(+) = 3-oxobutanoyl-[ACP] + CO2 + CoA [RHEA:12080]
  2-methylpropanoyl-CoA + malonyl-[ACP] + H(+) = 4-methyl-3-oxopentanoyl-[ACP] + CO2 + CoA [RHEA:42268]
  3-methylbutanoyl-CoA + malonyl-[ACP] + H(+) = 5-methyl-3-oxohexanoyl-[ACP] + CO2 + CoA [RHEA:42272]
  (2S)-2-methylbutanoyl-CoA + malonyl-[ACP] + H(+) = (4S)-4-methyl-3-oxohexanoyl-[ACP] + CO2 + CoA [RHEA:42276]
Member: 3-oxoacyl-[acyl-carrier-protein] reductase (EC 1.1.1.100). Genes: fabG (FO441_02505, A0A558AY36)
  a (3R)-hydroxyacyl-[ACP] + NADP(+) = a 3-oxoacyl-[ACP] + NADPH + H(+) [RHEA:17397]
Member: beta-ketoacyl-[acyl-carrier-protein] synthase I (EC 2.3.1.41); beta-ketoacyl-[acyl-carrier-protein] synthase II (EC 2.3.1.179). Genes: fabF (FO441_00520, A0A558AX08)
  a fatty acyl-[ACP] + malonyl-[ACP] + H(+) = a 3-oxoacyl-[ACP] + holo-[ACP] + CO2 [RHEA:22836]
  (9Z)-hexadecenoyl-[ACP] + malonyl-[ACP] + H(+) = 3-oxo-(11Z)-octadecenoyl-[ACP] + holo-[ACP] + CO2 [RHEA:55040]
Member: [acyl-carrier-protein] S-malonyltransferase (EC 2.3.1.39). Genes: fabD (FO441_02500, A0A558AY29)
  holo-[ACP] + malonyl-CoA = malonyl-[ACP] + CoA [RHEA:41792]
Other members. Genes: acpP (FO441_02510, A0A558AY38), accB (FO441_04160, A0A558AYZ2)
